Organism: Brassica oleracea
Source: PlantRegMap

Genes with the motif in their promoter (966):
atp9, LOC106292224, LOC106292243, LOC106292277, LOC106292298, LOC106292366, LOC106292442, LOC106292504, LOC106292600, LOC106292674, LOC106292684, LOC106292707, LOC106292988, LOC106293015, LOC106293094, LOC106293133, LOC106293165, LOC106293167, LOC106293217, LOC106293218, LOC106293318, LOC106293321, LOC106293459, LOC106293486, LOC106293502,
LOC106293527, LOC106293590, LOC106293600, LOC106293633, LOC106293673, LOC106293674, LOC106293763, LOC106293808, LOC106293850, LOC106293910, LOC106293928, LOC106293944, LOC106293948, LOC106293994, LOC106294026, LOC106294055, LOC106294111, LOC106294121, LOC106294132, LOC106294316, LOC106294665, LOC106294706, LOC106294730, LOC106294792, LOC106294821,
LOC106294963, LOC106294977, LOC106295067, LOC106295079, LOC106295225, LOC106295261, LOC106295279, LOC106295292, LOC106295387, LOC106295446, LOC106295511, LOC106295591, LOC106295635, LOC106295636, LOC106295639, LOC106295695, LOC106295826, LOC106295835, LOC106295869, LOC106295910, LOC106295967, LOC106296012, LOC106296100, LOC106296266, LOC106296470,
LOC106296490, LOC106296495, LOC106296690, LOC106296763, LOC106296860, LOC106296897, LOC106296913, LOC106296975, LOC106297093, LOC106297114, LOC106297138, LOC106297222, LOC106297237, LOC106297301, LOC106297345, LOC106297346, LOC106297350, LOC106297460, LOC106297551, LOC106297593, LOC106297594, LOC106297688, LOC106297692, LOC106297717, LOC106297724,
LOC106297726, LOC106297818, LOC106297826, LOC106297861, LOC106297877, LOC106297925, LOC106297940, LOC106298003, LOC106298085, LOC106298089, LOC106298098, LOC106298121, LOC106298123, LOC106298151, LOC106298173, LOC106298227, LOC106298278, LOC106298299, LOC106298304, LOC106298376, LOC106298522, LOC106298619, LOC106298761, LOC106298804, LOC106298831,
LOC106298842, LOC106298873, LOC106298984, LOC106298987, LOC106299023, LOC106299055, LOC106299078, LOC106299119, LOC106299122, LOC106299149, LOC106299161, LOC106299183, LOC106299310, LOC106299312, LOC106299330, LOC106299375, LOC106299412, LOC106299416, LOC106299421, LOC106299456, LOC106299505, LOC106299507, LOC106299636, LOC106299650, LOC106299742,
LOC106299756, LOC106299830, LOC106299841, LOC106299912, LOC106299943, LOC106299955, LOC106300082, LOC106300185, LOC106300187, LOC106300356, LOC106300409, LOC106300413, LOC106300510, LOC106300615, LOC106300625, LOC106300667, LOC106300670, LOC106300683, LOC106300724, LOC106300809, LOC106300871, LOC106300879, LOC106300990, LOC106301144, LOC106301162,
LOC106301254, LOC106301263, LOC106301412, LOC106301558, LOC106301643, LOC106301654, LOC106301778, LOC106302040, LOC106302108, LOC106302183, LOC106302194, LOC106302198, LOC106302390, LOC106302483, LOC106302537, LOC106302612, LOC106302627, LOC106302632, LOC106302637, LOC106302639, LOC106302683, LOC106302684, LOC106302691, LOC106302728, LOC106302740,
LOC106302756, LOC106302763, LOC106302767, LOC106302776, LOC106303029, LOC106303100, LOC106303115, LOC106303124, LOC106303164, LOC106303166, LOC106303169, LOC106303301, LOC106303302, LOC106303305, LOC106303484, LOC106303496, LOC106303507, LOC106303530, LOC106303652, LOC106303721, LOC106303740, LOC106303743, LOC106303808, LOC106303813, LOC106303890,
LOC106303901, LOC106303919, LOC106304015, LOC106304082, LOC106304199, LOC106304216, LOC106304232, LOC106304260, LOC106304280, LOC106304314, LOC106304320, LOC106304336, LOC106304341, LOC106304365, LOC106304462, LOC106304538, LOC106304580, LOC106304616, LOC106304679, LOC106304693, LOC106304699, LOC106304712, LOC106304794, LOC106304798, LOC106304832,
LOC106304837, LOC106304858, LOC106305040, LOC106305044, LOC106305050, LOC106305051, LOC106305199, LOC106305224, LOC106305244, LOC106305275, LOC106305276, LOC106305306, LOC106305315, LOC106305369, LOC106305439, LOC106305596, LOC106305599, LOC106305607, LOC106305643, LOC106305750, LOC106305768, LOC106305811, LOC106305820, LOC106305849, LOC106305903,
LOC106305947, LOC106306112, LOC106306247, LOC106306393, LOC106306464, LOC106306480, LOC106306508, LOC106306607, LOC106306786, LOC106306842, LOC106306861, LOC106306986, LOC106307118, LOC106307232, LOC106307262, LOC106307403, LOC106307501, LOC106307513, LOC106307542, LOC106307546, LOC106307579, LOC106307627, LOC106307714, LOC106307769, LOC106307843,
LOC106307855, LOC106307870, LOC106307921, LOC106307943, LOC106307953, LOC106308107, LOC106308143, LOC106308150, LOC106308160, LOC106308282, LOC106308366, LOC106308384, LOC106308409, LOC106308441, LOC106308451, LOC106308579, LOC106308613, LOC106308777, LOC106308821, LOC106308830, LOC106308836, LOC106308839, LOC106308864, LOC106308927, LOC106308963,
LOC106309017, LOC106309029, LOC106309050, LOC106309112, LOC106309156, LOC106309205, LOC106309223, LOC106309258, LOC106309262, LOC106309278, LOC106309383, LOC106309391, LOC106309401, LOC106309437, LOC106309452, LOC106309460, LOC106309469, LOC106309493, LOC106309526, LOC106309574, LOC106309587, LOC106309824, LOC106309859, LOC106309907, LOC106310052,
LOC106310089, LOC106310306, LOC106310412, LOC106310425, LOC106310510, LOC106310574, LOC106310576, LOC106310645, LOC106310658, LOC106310661, LOC106310730, LOC106310735, LOC106310793, LOC106310794, LOC106310835, LOC106310877, LOC106310897, LOC106310918, LOC106310974, LOC106311003, LOC106311039, LOC106311086, LOC106311089, LOC106311090, LOC106311145,
LOC106311192, LOC106311196, LOC106311212, LOC106311255, LOC106311314, LOC106311360, LOC106311382, LOC106311394, LOC106311434, LOC106311446, LOC106311484, LOC106311551, LOC106311587, LOC106311631, LOC106311635, LOC106311711, LOC106311719, LOC106311919, LOC106311982, LOC106312016, LOC106312026, LOC106312087, LOC106312110, LOC106312114, LOC106312164,
LOC106312285, LOC106312362, LOC106312443, LOC106312460, LOC106312580, LOC106312649, LOC106312659, LOC106312769, LOC106312776, LOC106312980, LOC106313010, LOC106313017, LOC106313076, LOC106313218, LOC106313251, LOC106313283, LOC106313285, LOC106313307, LOC106313343, LOC106313344, LOC106313494, LOC106313510, LOC106313594, LOC106313665, LOC106313771,
LOC106313833, LOC106313946, LOC106313949, LOC106313957, LOC106314010, LOC106314109, LOC106314111, LOC106314120, LOC106314174, LOC106314205, LOC106314261, LOC106314329, LOC106314383, LOC106314431, LOC106314580, LOC106314664, LOC106314665, LOC106314672, LOC106314677, LOC106314885, LOC106314970, LOC106314990, LOC106315009, LOC106315015, LOC106315027,
LOC106315044, LOC106315086, LOC106315097, LOC106315279, LOC106315328, LOC106315437, LOC106315516, LOC106315603, LOC106315711, LOC106315767, LOC106316063, LOC106316075, LOC106316152, LOC106316242, LOC106316251, LOC106316267, LOC106316277, LOC106316462, LOC106316481, LOC106316568, LOC106316590, LOC106316611, LOC106316624, LOC106316626, LOC106316628,
LOC106316690, LOC106316709, LOC106316805, LOC106316879, LOC106317049, LOC106317073, LOC106317080, LOC106317133, LOC106317159, LOC106317184, LOC106317189, LOC106317228, LOC106317342, LOC106317356, LOC106317360, LOC106317445, LOC106317508, LOC106317526, LOC106317546, LOC106317552, LOC106317582, LOC106317587, LOC106317732, LOC106317766, LOC106317777,
LOC106317823, LOC106317839, LOC106317845, LOC106317853, LOC106317907, LOC106317940, LOC106318063, LOC106318129, LOC106318200, LOC106318267, LOC106318364, LOC106318396, LOC106318700, LOC106318738, LOC106318772, LOC106318792, LOC106318823, LOC106318877, LOC106318880, LOC106318928, LOC106318934, LOC106319046, LOC106319091, LOC106319273, LOC106319358,
LOC106319471, LOC106319484, LOC106319527, LOC106319657, LOC106319703, LOC106319724, LOC106319829, LOC106319835, LOC106319879, LOC106319974, LOC106320064, LOC106320253, LOC106320347, LOC106320369, LOC106320373, LOC106320400, LOC106320402, LOC106320410, LOC106320447, LOC106320495, LOC106320504, LOC106320545, LOC106320547, LOC106320600, LOC106320770,
LOC106320853, LOC106320939, LOC106320975, LOC106320982, LOC106321034, LOC106321136, LOC106321266, LOC106321299, LOC106321310, LOC106321329, LOC106321344, LOC106321405, LOC106321409, LOC106321538, LOC106321580, LOC106321620, LOC106321641, LOC106321650, LOC106321859, LOC106321865, LOC106321889, LOC106321917, LOC106322446, LOC106322832, LOC106322835,
LOC106322897, LOC106322924, LOC106323164, LOC106323183, LOC106323416, LOC106323418, LOC106323424, LOC106323464, LOC106323479, LOC106323533, LOC106323591, LOC106323668, LOC106323694, LOC106323719, LOC106323810, LOC106323929, LOC106324006, LOC106324138, LOC106324228, LOC106324310, LOC106324377, LOC106324379, LOC106324429, LOC106324450, LOC106324451,
LOC106324483, LOC106324485, LOC106324486, LOC106324586, LOC106324595, LOC106324604, LOC106324607, LOC106324656, LOC106324673, LOC106324721, LOC106324731, LOC106324796, LOC106324806, LOC106324866, LOC106325036, LOC106325041, LOC106325309, LOC106325374, LOC106325514, LOC106325534, LOC106325542, LOC106325586, LOC106325606, LOC106325670, LOC106325718,
LOC106325825, LOC106325844, LOC106325932, LOC106326009, LOC106326017, LOC106326019, LOC106326130, LOC106326223, LOC106326329, LOC106326335, LOC106326357, LOC106326369, LOC106326424, LOC106326479, LOC106326519, LOC106326525, LOC106326558, LOC106326739, LOC106326766, LOC106326819, LOC106326858, LOC106326965, LOC106327007, LOC106327080, LOC106327081,
LOC106327097, LOC106327147, LOC106327163, LOC106327221, LOC106327404, LOC106327455, LOC106327583, LOC106327643, LOC106327732, LOC106327741, LOC106327760, LOC106327826, LOC106327827, LOC106327844, LOC106327875, LOC106327943, LOC106327957, LOC106328034, LOC106328127, LOC106328216, LOC106328219, LOC106328252, LOC106328253, LOC106328479, LOC106328493,
LOC106328951, LOC106328996, LOC106329148, LOC106329162, LOC106329221, LOC106329273, LOC106329379, LOC106329400, LOC106329481, LOC106329516, LOC106329595, LOC106329627, LOC106329764, LOC106329778, LOC106329825, LOC106329838, LOC106329945, LOC106329948, LOC106330003, LOC106330069, LOC106330081, LOC106330111, LOC106330157, LOC106330159, LOC106330177,
LOC106330198, LOC106330199, LOC106330247, LOC106330249, LOC106330268, LOC106330296, LOC106330306, LOC106330476, LOC106330519, LOC106330567, LOC106330585, LOC106330617, LOC106330619, LOC106330693, LOC106330700, LOC106330739, LOC106330775, LOC106330838, LOC106330859, LOC106330886, LOC106330972, LOC106331014, LOC106331021, LOC106331043, LOC106331061,
LOC106331110, LOC106331185, LOC106331190, LOC106331217, LOC106331269, LOC106331334, LOC106331349, LOC106331416, LOC106331636, LOC106331641, LOC106331656, LOC106331712, LOC106331787, LOC106331940, LOC106332092, LOC106332121, LOC106332181, LOC106332184, LOC106332210, LOC106332273, LOC106332282, LOC106332420, LOC106332593, LOC106332607, LOC106332676,
LOC106332696, LOC106332734, LOC106332821, LOC106332823, LOC106332841, LOC106332847, LOC106332849, LOC106332991, LOC106333009, LOC106333061, LOC106333202, LOC106333218, LOC106333327, LOC106333351, LOC106333381, LOC106333428, LOC106333557, LOC106333596, LOC106333678, LOC106333693, LOC106333756, LOC106333799, LOC106333827, LOC106333829, LOC106333830,
LOC106333854, LOC106333919, LOC106333925, LOC106334057, LOC106334088, LOC106334131, LOC106334169, LOC106334243, LOC106334306, LOC106334326, LOC106334359, LOC106334436, LOC106334530, LOC106334567, LOC106334588, LOC106334615, LOC106334651, LOC106334766, LOC106334831, LOC106334834, LOC106334867, LOC106334877, LOC106334878, LOC106335304, LOC106335419,
LOC106335455, LOC106335485, LOC106335518, LOC106335692, LOC106335782, LOC106335818, LOC106335835, LOC106335840, LOC106335850, LOC106335881, LOC106335886, LOC106335977, LOC106336063, LOC106336074, LOC106336131, LOC106336153, LOC106336495, LOC106336659, LOC106336664, LOC106336723, LOC106336759, LOC106336794, LOC106336797, LOC106336923, LOC106336938,
LOC106337013, LOC106337021, LOC106337144, LOC106337263, LOC106337282, LOC106337392, LOC106337413, LOC106337445, LOC106337448, LOC106337512, LOC106337637, LOC106337708, LOC106337710, LOC106337735, LOC106337852, LOC106337868, LOC106337909, LOC106338009, LOC106338031, LOC106338088, LOC106338170, LOC106338177, LOC106338482, LOC106338486, LOC106338494,
LOC106338532, LOC106338538, LOC106338560, LOC106338561, LOC106338571, LOC106338573, LOC106338593, LOC106338605, LOC106338610, LOC106338676, LOC106338698, LOC106338704, LOC106338848, LOC106338901, LOC106338940, LOC106338947, LOC106339027, LOC106339073, LOC106339079, LOC106339084, LOC106339095, LOC106339165, LOC106339251, LOC106339376, LOC106339459,
LOC106339596, LOC106339635, LOC106339789, LOC106339818, LOC106339933, LOC106339955, LOC106340090, LOC106340091, LOC106340261, LOC106340292, LOC106340338, LOC106340390, LOC106340455, LOC106340516, LOC106340583, LOC106340606, LOC106340613, LOC106340636, LOC106340647, LOC106340738, LOC106340832, LOC106340847, LOC106340870, LOC106340910, LOC106340926,
LOC106340962, LOC106341020, LOC106341040, LOC106341076, LOC106341082, LOC106341160, LOC106341168, LOC106341186, LOC106341243, LOC106341287, LOC106341322, LOC106341431, LOC106341476, LOC106341530, LOC106341622, LOC106341726, LOC106341910, LOC106341920, LOC106342402, LOC106342420, LOC106342474, LOC106342700, LOC106342710, LOC106342821, LOC106343021,
LOC106343026, LOC106343410, LOC106343420, LOC106343463, LOC106343605, LOC106343889, LOC106344009, LOC106344024, LOC106344025, LOC106344041, LOC106344062, LOC106344113, LOC106344281, LOC106344372, LOC106344428, LOC106344462, LOC106344560, LOC106344592, LOC106344607, LOC106344693, LOC106344738, LOC106344771, LOC106344846, LOC106345000, LOC106345029,
LOC106345052, LOC106345114, nad3, orf123, TRNAA-CGC, TRNAC-GCA, TRNAG-GCC, TRNAG-UCC, TRNAI-AAU, TRNAK-CUU, TRNAM-CAU, TRNAP-UGG, TRNAQ-UUG, TRNAR-ACG, TRNAR-UCU, TRNAT-CGU

Regulon: LOC106315603 targets
